Organism: Zoysia japonica ssp. nagirizaki
Source: MapMan bin assignment (PLAZA 5.0)

Genes assigned to this bin (1):
- Zjn_sc00018.1.g03470.1.sm.mk

MapMan bin: Phytohormone action > brassinosteroid > perception and signal transduction > receptor complex > receptor kinase inhibitor (BKI)
Identifier: 11.3.2.1.3
Parent bin: Phytohormone action > brassinosteroid > perception and signal transduction > receptor complex
